Organism: Roseovarius lutimaris. Proteins placed by automatic annotation (unreviewed entries).

Sub-pathway: thiamine phosphate from 4-amino-2-methyl-5-diphosphomethylpyrimidine and 4-methyl-5-(2-phosphoethyl)-thiazole
Step 1 of 1: thiamine phosphate synthase (EC 2.5.1.3). Genes: SAMN04487859_102116 (A0A1I4YWD0)
  2-[(2R,5Z)-2-carboxy-4-methylthiazol-5(2H)-ylidene]ethyl phosphate + 4-amino-2-methyl-5-(diphosphooxymethyl)pyrimidine + 2 H(+) = thiamine phosphate + CO2 + diphosphate [RHEA:47844]
  2-(2-carboxy-4-methylthiazol-5-yl)ethyl phosphate + 4-amino-2-methyl-5-(diphosphooxymethyl)pyrimidine + 2 H(+) = thiamine phosphate + CO2 + diphosphate [RHEA:47848]
  4-methyl-5-(2-phosphooxyethyl)-thiazole + 4-amino-2-methyl-5-(diphosphooxymethyl)pyrimidine + H(+) = thiamine phosphate + diphosphate [RHEA:22328]

Not placed at a step:
Member: thiazole synthase (EC 2.8.1.10). Genes: thiG (SAMN04487859_102115, A0A1I4YW64)
  [ThiS sulfur-carrier protein]-C-terminal-Gly-aminoethanethioate + 2-iminoacetate + 1-deoxy-D-xylulose 5-phosphate = [ThiS sulfur-carrier protein]-C-terminal Gly-Gly + 2-[(2R,5Z)-2-carboxy-4-methylthiazol-5(2H)-ylidene]ethyl phosphate + 2 H2O + H(+) [RHEA:26297]
Member: aminopyrimidine aminohydrolase (EC 3.5.99.2). Genes: SAMN04487859_102119 (A0A1I4YWD7), SAMN04487859_10924 (A0A1I5BYQ3)
  4-amino-5-aminomethyl-2-methylpyrimidine + H2O = 4-amino-5-hydroxymethyl-2-methylpyrimidine + NH4(+) [RHEA:31799]
  thiamine + H2O = 5-(2-hydroxyethyl)-4-methylthiazole + 4-amino-5-hydroxymethyl-2-methylpyrimidine + H(+) [RHEA:17509]
Other members. Genes: SAMN04487859_102112 (A0A1I4YVX7)

Pathway: thiamine diphosphate biosynthesis (cofactor biosynthesis) in Roseovarius lutimaris.
